epoxysqualene biosynthesis

Organism: Brachypodium distachyon
Source: BrachypodiumCyc table of 20230103 (computationally predicted pathway/genome database)

Steps:
1. 2 (2E,6E)-farnesyl diphosphate => presqualene diphosphate + diphosphate (EC 2.5.1.103; RXN-12263)
   enzyme: presqualene diphosphate synthase, encoded by Bradi1g04870, Bradi1g04900
2. presqualene diphosphate + NAD(P)H + H+ => squalene + NAD(P)+ + diphosphate (EC 2.5.1.21; RXN66-281)
   enzyme: squalene synthase, encoded by Bradi1g04870, Bradi1g04900
3. squalene + dioxygen + a reduced [NADPH-hemoprotein reductase] => (3S)-2,3-epoxy-2,3-dihydrosqualene + H2O + an oxidized [NADPH-hemoprotein reductase] (EC 1.14.14.17; SQUALENE-MONOOXYGENASE-RXN)
   enzyme: squalene,NADPH:oxygen oxidoreductase (2,3-epoxidizing), encoded by Bradi1g69170

Genes (3): Bradi1g04870, Bradi1g04900, Bradi1g69170

Identifier: PWY-5670
Pathway class: Fatty Acid and Lipid Biosynthesis; Triterpenoid Biosynthesis
Part of: phytosterol biosynthesis (plants)
Linked pathways: (2E,6E)-farnesyl diphosphate -> trans, trans-farnesyl diphosphate biosynthesis
Evidence in the reference record: computational

Summary (from the reference record of this pathway):
squalene is a naturally occurring polyprenyl compound primarily known for its key role as an intermediate in sterol biosynthesis. The name originates from the scientific name for the shark (Squalus spp.), since shark liver oil is considered the richest source of squalene. However, squalene is abundant in many plant oils, including olive oil, palm oil, wheat-germ oil, amaranth oil, and rice bran oil. Squalene is structurally similar to β-carotene, and is produced in two steps from two molecules of (2E,6E)-farnesyl diphosphate which are joined and reduced by the enzyme squalene synthase. After its biosynthesis, squalene can be transported to other areas of the body for incorporation into tissues (in humans, about 60 percent of dietary squalene is absorbed and transported in serum to be distributed ubiquitously in different tissues, with the greatest concentration in the skin [PMID 9988781]) or it can be further metabolized by the enzyme squalene monooxygenase, generating (3S)-2,3-epoxy-2,3-dihydrosqualene. The fate of (3S)-2,3-epoxy-2,3-dihydrosqualene is different in different organisms. In animals and fungi it is substrate for lanosterol synthase, an enzyme that generates lanosterol, a main gateway for the synthesis of all other sterols in these organisms, including cholesterol (see cholesterol biosynthesis I). In plants (3S)-2,3-epoxy-2,3-dihydrosqualene is processed by cycloartenol synthase, which generates cycloartenol. This compound is then converted to many different sterol compounds (see phytosterol biosynthesis (plants)). Sterol biosynthesis by prokaryotic organisms is very rare. However, steroid precursors including lanosterol and cycloartenol were isolated from several prokaryotes, including Stigmatella aurantiaca [PMID 12519197], Nannocystis exedens, Gemmata obscuriglobus [PMID 14660793] and Methylosphaera hansonii [PMID 10802170]. In addtions, genes encoding the enzymes sqalene epoxidase and lanosterol synthase have been cloned from Methylococcus capsulatus [PMID 17928701].
